Glycolysis in Neorickettsia risticii str. Illinois

Class: Carbohydrate degradation. Proteins placed by automatic annotation (unreviewed entries).

Sub-pathway: D-glyceraldehyde 3-phosphate from glycerone phosphate
Step 1 of 1: triose-phosphate isomerase (EC 5.3.1.1). Genes: tpiA (NRI_0245, C6V4B9)
  D-glyceraldehyde 3-phosphate = dihydroxyacetone phosphate [RHEA:18585]

Sub-pathway: pyruvate from D-glyceraldehyde 3-phosphate
Step 3 of 5: phosphoglycerate mutase (2,3-diphosphoglycerate-dependent) (EC 5.4.2.11); phosphoglycerate mutase (2,3-diphosphoglycerate-independent) (EC 5.4.2.12). Genes: gpmI (NRI_0858, C6V607)
  (2R)-2-phosphoglycerate = (2R)-3-phosphoglycerate [RHEA:15901]
Step 4 of 5: phosphopyruvate hydratase (EC 4.2.1.11). Genes: eno (NRI_0707, C6V5L4)
  (2R)-2-phosphoglycerate = phosphoenolpyruvate + H2O [RHEA:10164]
